Nitrate reduction (denitrification) in Cupriavidus metallidurans CH34

Class: Nitrogen metabolism. Proteins placed by automatic annotation (unreviewed entries).

Sub-pathway: dinitrogen from nitrate
Step 4 of 4: nitrous-oxide reductase (EC 1.7.2.4). Genes: nosZ (Rmet_4917, Q1LDJ7), Rmet_0599 (Q1LQU1)
  N2 + 2 Fe(III)-[cytochrome c] + H2O = nitrous oxide + 2 Fe(II)-[cytochrome c] + 2 H(+) [RHEA:43108]
